Organism: Triticum aestivum
Source: MapMan bin assignment (PLAZA 5.0)

Genes assigned to this bin (6):
- LOC123152308 (hydroxymethylglutaryl-CoA synthase)
- LOC123156162 (hydroxymethylglutaryl-CoA synthase)
- LOC123165539 (hydroxymethylglutaryl-CoA synthase)
- TraesCS4B03G0917800
- TraesCS4D03G0805800
- TraesCS5A03G1219800

MapMan bin: Secondary metabolism > terpenoids > mevalonate pathway > 3-hydroxy-3-methylglutaryl-CoA synthase
Identifier: 9.1.1.2
Parent bin: Secondary metabolism > terpenoids > mevalonate pathway
